Organism: Capsicum annuum
Source: MapMan bin assignment (PLAZA 5.0)

Regulatory phosphorylation (4):
CAN.G1018.4 CAN.G1678.4 CAN.G430.6 CAN.G481.33

Regulatory acetylation (1):
CAN.G659.15

Non-photochemical quenching (10):
CAN.G63.1, CAN.G232.11, CAN.G29.20, CAN.G315.6, CAN.G134.169, CAN.G129.10, CAN.G1040.10, CAN.G379.22, CAN.G1076.24, CAN.G660.9

Thylakoid grana stacking (8):
CAN.G1388.9 CAN.G999.48 CAN.G1152.7 CAN.G1150.7 CAN.G108.7 CAN.G78.155 CAN.G1228.16 CAN.G292.14

Factor activities (6):
CAN.G1231.12, CAN.G1557.1, CAN.G276.1, CAN.G551.82, CAN.G584.44, CAN.G995.2

MapMan bin: Photosynthesis > photophosphorylation > photosystem II > photosynthetic acclimation
Identifier: 1.1.1.5
Parent bin: Photosynthesis > photophosphorylation > photosystem II
Child terms with annotated genes: Photosynthesis > photophosphorylation > photosystem II > photosynthetic acclimation > regulatory phosphorylation (4); Photosynthesis > photophosphorylation > photosystem II > photosynthetic acclimation > regulatory acetylation (1); Photosynthesis > photophosphorylation > photosystem II > photosynthetic acclimation > non-photochemical quenching (NPQ) (10); Photosynthesis > photophosphorylation > photosystem II > photosynthetic acclimation > thylakoid grana stacking (8); Photosynthesis > photophosphorylation > photosystem II > photosynthetic acclimation > acclimation factor activities (6)
